Carbohydrate-active enzymes of one genome, by CAZy family (locus or protein name [GenBank protein]).
Glycoside Hydrolases (GH) in 21 proteins; GlycosylTransferases (GT) in 45 proteins; Carbohydrate Esterases (CE) in 13 proteins; Carbohydrate-Binding Modules (CBM) in 12 proteins

GH3
  ACN6M2_08615 [XQA06744.1]
  ACN6M2_08085 [XQA06646.1]
GH4
  ACN6M2_29355 [XQA05035.1]
GH15
  ACN6M2_18725 [XQA03089.1]
  ACN6M2_21585 [XQA03605.1]
GH16
  ACN6M2_21090 [XQA03512.1]
GH18
  ACN6M2_16145 [XQA02603.1]
  ACN6M2_05500 [XQA06173.1]
  ACN6M2_17870 [XQA02931.1]
  ACN6M2_15825 [XQA02543.1]
  ACN6M2_13535 [XQA07669.1]
GH23
  ACN6M2_07590 [XQA06554.1]
  ACN6M2_12860 [XQA07538.1]
GH57+GT4
  ACN6M2_18735 [XQA03091.1]
GH73
  ACN6M2_19275 [XQA03197.1]
GH84
  ACN6M2_09825 [XQA06971.1]
GH171
  ACN6M2_08075 [XQA08049.1]
  ACN6M2_08605 [XQA06742.1]
GH171+CE4
  ACN6M2_30460 [XQA08406.1]
  ACN6M2_11190 [XQA07219.1]
GT2
  ACN6M2_09645 [XQA08063.1]
  ACN6M2_24235 [XQA04085.1]
  ACN6M2_04685 (fragment) [XQA06015.1]
  ACN6M2_13175 [XQA07601.1]
  ACN6M2_17880 [XQA02933.1]
  ACN6M2_09590 [XQA08062.1]
  ACN6M2_21695 [XQA03626.1]
  ACN6M2_26585 (fragment) [XQA04536.1]
  ACN6M2_11120 [XQA07207.1]
  ACN6M2_15745 [XQA02527.1]
  ACN6M2_21120 [XQA03518.1]
  ACN6M2_07315 [XQA06500.1]
  ACN6M2_12360 [XQA07443.1]
  ACN6M2_21175 [XQA03529.1]
GT2+GT2
  ACN6M2_21700 [XQA03627.1]
GT4
  ACN6M2_21640 (PelF) [XQA03616.1]
  ACN6M2_13185 [XQA07603.1]
  ACN6M2_21180 [XQA03530.1]
  ACN6M2_13070 (BshA) [XQA07580.1]
  ACN6M2_21690 [XQA03625.1]
  ACN6M2_09635 [XQA06936.1]
  ACN6M2_13165 [XQA07599.1]
  ACN6M2_09170 [XQA06851.1]
  ACN6M2_18050 [XQA02965.1]
GT26
  ACN6M2_28270 [XQA04838.1]
GT27
  ACN6M2_09570 [XQA06924.1]
GT28
  ACN6M2_20390 [XQA03396.1]
  ACN6M2_12070 [XQA07387.1]
  ACN6M2_01160 [XQA05390.1]
  ACN6M2_18950 (MurG) [XQA03133.1]
GT51
  ACN6M2_13495 [XQA07661.1]
  ACN6M2_28690 [XQA04918.1]
  ACN6M2_20720 [XQA03441.1]
  ACN6M2_21435 [XQA03575.1]
GT119
  ACN6M2_18955 (SpovE) [XQA03134.1]
  ACN6M2_04045 (fragment) [XQA05896.1]
  ACN6M2_11885 (FtsW) [XQA07352.1]
  ACN6M2_10020 [XQA07008.1]
GT121
  ACN6M2_09195 [XQA06856.1]
GTnc
  ACN6M2_15740 [XQA02526.1]
  ACN6M2_09175 [XQA06852.1]
  ACN6M2_27585 (PseG) [XQA04709.1]
  ACN6M2_21005 [XQA03497.1]
  ACN6M2_21115 [XQA03517.1]
CE4
  ACN6M2_17265 [XQA02815.1]
  ACN6M2_01545 (PdaB) [XQA05466.1]
  ACN6M2_17890 [XQA02935.1]
  ACN6M2_18070 (PdaA) [XQA02969.1]
  ACN6M2_25545 [XQA04340.1]
  ACN6M2_24735 [XQA04180.1]
CE4+CE4
  ACN6M2_26750 [XQA04561.1]
CE9
  ACN6M2_22165 (NagA) [XQA03713.1]
CE14
  ACN6M2_13065 (Bshb1) [XQA07579.1]
CEnc+CE4
  ACN6M2_26745 [XQA08192.1]
CBM16
  ACN6M2_24230 [XQA04084.1]
CBM50
  ACN6M2_10120 (SafA) [XQA07027.1]
  ACN6M2_31635 [XQA08327.1]
  ACN6M2_11490 [XQA07278.1]
  ACN6M2_17180 [XQA02800.1]
  ACN6M2_13440 [XQA07654.1]
  ACN6M2_16915 [XQA02749.1]
  ACN6M2_30190 [XQA05188.1]
CBM50+CBM50
  ACN6M2_28570 [XQA08206.1]
CBM50+CBM50+CBM50+CBM50
  ACN6M2_20525 [XQA03405.1]
CBM50+CBM50+GH18
  ACN6M2_16100 [XQA02594.1]
CBMnc
  ACN6M2_15560 [XQA02496.1]

Name of this entry: Brevibacillus centrosporus L3.